A KEGG organism pathway
Organism: Dermatophagoides pteronyssinus (European house dust mite) (Eukaryotes > Animals > other Arthropods > Chelicerates)
Projected from a reference pathway through KEGG orthologs, so not all of it need apply to this organism.

## Genes
113790375: insulin-degrading enzyme-like isoform X1 [K01408; EC 3.4.24.56]
Lerp (113793616): cation-independent mannose-6-phosphate receptor-like isoform X1 [K06564]

Name of this pathway: Virion - Herpesvirus - Dermatophagoides pteronyssinus (European house dust mite)
KEGG pathway dpte03266
Class: Genetic Information Processing > Information processing in viruses
